Phenylalanine, tyrosine and tryptophan biosynthesis - Corynebacterium ihumii
KEGG pathway cihu00400
Organism: Corynebacterium ihumii (Prokaryotes > Bacteria > Actinomycetota > Corynebacterium)
The steps and any description are KEGG's general ones. This genome's genes are matched to them by orthology.
Class: Metabolism > Amino acid metabolism

[Shikimate pathway, phosphoenolpyruvate + erythrose-4P => chorismate (module M00022, partly present)]
Step 1: Phosphoenolpyruvate + D-Erythrose 4-phosphate => 2-Dehydro-3-deoxy-D-arabino-heptonate 7-phosphate. Phosphoenolpyruvate + D-Erythrose 4-phosphate + H2O <=> 2-Dehydro-3-deoxy-D-arabino-heptonate 7-phosphate + Orthophosphate (R01826, EC 2.5.1.54). Catalysed by 3-deoxy-7-phosphoheptulonate synthase: aroG (CIHUM_07515).
Step 2: 2-Dehydro-3-deoxy-D-arabino-heptonate 7-phosphate => 3-Dehydroquinate. 2-Dehydro-3-deoxy-D-arabino-heptonate 7-phosphate <=> 3-Dehydroquinate + Orthophosphate (R03083, EC 4.2.3.4). Catalysed by 3-dehydroquinate synthase: aroB (CIHUM_06215).
Step 3: 3-Dehydroquinate <=> 3-Dehydroshikimate. 3-Dehydroquinate <=> 3-Dehydroshikimate + H2O (R03084, EC 4.2.1.10). Catalysed by 3-dehydroquinate dehydratase II: aroQ (CIHUM_06210).
Step 4: 3-Dehydroshikimate <=> Shikimate. Reaction R02413. No gene is listed for this step.
Step 5: Shikimate => Shikimate 3-phosphate. ATP + Shikimate <=> ADP + Shikimate 3-phosphate (R02412, EC 2.7.1.71). Catalysed by shikimate kinase: aroK (CIHUM_06220).
Step 6: Shikimate 3-phosphate <=> 5-O-(1-Carboxyvinyl)-3-phosphoshikimate. Phosphoenolpyruvate + Shikimate 3-phosphate <=> Orthophosphate + 5-O-(1-Carboxyvinyl)-3-phosphoshikimate (R03460, EC 2.5.1.19). Catalysed by 3-phosphoshikimate 1-carboxyvinyltransferase: aroA (CIHUM_02795).
Step 7: 5-O-(1-Carboxyvinyl)-3-phosphoshikimate => Chorismate. 5-O-(1-Carboxyvinyl)-3-phosphoshikimate <=> Chorismate + Orthophosphate (R01714, EC 4.2.3.5). Catalysed by chorismate synthase: aroC (CIHUM_06225).

[Tryptophan biosynthesis, chorismate => tryptophan (module M00023, partly present)]
Step 1: Chorismate => Anthranilate. Reaction R00985 or R00986. No gene is listed for this step.
Step 2: Anthranilate <=> N-(5-Phospho-D-ribosyl)anthranilate. N-(5-Phospho-D-ribosyl)anthranilate + Diphosphate <=> Anthranilate + 5-Phospho-alpha-D-ribose 1-diphosphate (R01073, EC 2.4.2.18). Catalysed by anthranilate phosphoribosyltransferase: trpD (CIHUM_10855).
Step 3: N-(5-Phospho-D-ribosyl)anthranilate <=> 1-(2-Carboxyphenylamino)-1-deoxy-D-ribulose 5-phosphate (R03509, EC 5.3.1.24). Catalysed by indole-3-glycerol phosphate synthase / phosphoribosylanthranilate isomerase: trpC2 (CIHUM_10860).
Step 4: 1-(2-Carboxyphenylamino)-1-deoxy-D-ribulose 5-phosphate <=> Indoleglycerol phosphate. 1-(2-Carboxyphenylamino)-1-deoxy-D-ribulose 5-phosphate <=> Indoleglycerol phosphate + CO2 + H2O (R03508, EC 4.1.1.48). Catalysed by indole-3-glycerol phosphate synthase: trpC1 (CIHUM_07220); indole-3-glycerol phosphate synthase / phosphoribosylanthranilate isomerase: trpC2.
Step 5: Indoleglycerol phosphate <=> L-Tryptophan. L-Serine + Indoleglycerol phosphate <=> L-Tryptophan + D-Glyceraldehyde 3-phosphate + H2O (R02722, EC 4.2.1.20). Catalysed by tryptophan synthase alpha chain: trpA (CIHUM_10870); tryptophan synthase beta chain: trpB (CIHUM_10865).

[Phenylalanine biosynthesis, chorismate => phenylpyruvate => phenylalanine (module M00024, partly present)]
Step 1: Chorismate <=> Prephenate (R01715, EC 5.4.99.5). Catalysed by chorismate mutase: CIHUM_03425.
Step 2: Prephenate => Phenylpyruvate. Prephenate <=> Phenylpyruvate + H2O + CO2 (R01373, EC 4.2.1.51). Catalysed by prephenate dehydratase: pheA (CIHUM_10240).
Step 3: Phenylpyruvate <=> L-Phenylalanine. L-Phenylalanine + 2-Oxoglutarate <=> Phenylpyruvate + L-Glutamate (R00694, EC 2.6.1.9). Catalysed by histidinol-phosphate aminotransferase: pat (CIHUM_03880).

[Tyrosine biosynthesis, chorismate => HPP => tyrosine (module M00025, partly present)]
Step 1: Chorismate <=> Prephenate. Reaction R01715 (CIHUM_03425), as in step 1 of module M00024.
Step 2: Prephenate <=> 3-(4-Hydroxyphenyl)pyruvate. Prephenate + NAD+ <=> 3-(4-Hydroxyphenyl)pyruvate + CO2 + NADH + H+ (R01728, EC 1.3.1.12). Catalysed by prephenate dehydrogenase: CIHUM_00515.
Step 3: 3-(4-Hydroxyphenyl)pyruvate <=> L-Tyrosine. L-Tyrosine + 2-Oxoglutarate <=> 3-(4-Hydroxyphenyl)pyruvate + L-Glutamate (R00734, EC 2.6.1.9). Catalysed by histidinol-phosphate aminotransferase: pat.

[Further reactions]
L-Arogenate => L-Phenylalanine. L-Arogenate <=> L-Phenylalanine + H2O + CO2 (R00691, EC 4.2.1.51). Catalysed by prephenate dehydratase: pheA.
Indoleglycerol phosphate <=> Indole. Indoleglycerol phosphate <=> Indole + D-Glyceraldehyde 3-phosphate (R02340, EC 4.2.1.20). Catalysed by tryptophan synthase alpha chain: trpA; tryptophan synthase beta chain: trpB.
Indole => L-Tryptophan. L-Serine + Indole <=> L-Tryptophan + H2O (R00674, EC 4.2.1.20). Catalysed by tryptophan synthase alpha chain: trpA; tryptophan synthase beta chain: trpB.
